L-phenylalanine biosynthesis in Anabaenopsis elenkinii CCIBt3563

Class: Amino-acid biosynthesis. Proteins placed by automatic annotation (unreviewed entries).

Sub-pathway: phenylpyruvate from prephenate
Step 1 of 1: prephenate dehydratase (EC 4.2.1.51). Genes: pheA (IM676_08495, A0A7S6RG33)
  prephenate + H(+) = 3-phenylpyruvate + CO2 + H2O [RHEA:21648]
